Glycine, serine and threonine metabolism in Gardnerella lacydonensis
Subsystem of 698956.3 (emmamglass/bacterialvaginosis_interactions), a genome-scale metabolic model of Gardnerella lacydonensis. It holds 12 reactions and 12 genes.
The model file names no subsystems; reactions are grouped by the subsystem or pathway that their identifiers have in BiGG, VMH, KEGG or MetaCyc, so a group may be only a fragment of its pathway.
Gene identifiers with a prefix, such as gvh:HMPREF9231_0776, appear to be sequence matches in KEGG and can belong to other species.

reaction | equation | compartment | EC | gene rule | PMID
L-O-Phosphoserine phosphohydrolase | H2O + phosphoserine => Phosphate + L-Serine | cytosol | 3.1.3.3 | gvh:HMPREF9231_0776 | -
L-Serine Ammonia-Lyase | L-Serine => NH3 + Pyruvate | cytosol | 4.2.1.13, 4.3.1.17, 4.3.1.19 | gvg:HMPREF0421_20456 | -
L-Serine Hydro-Lyase [Adding 1-C-(Indol-3-Yl)Glycerol 3-Phosphate; L-Tryptophan And Glyceraldehyde-3-Phosphate-Forming] | Indoleglycerol phosphate + L-Serine <=> L-Tryptophan + H2O + Glyceraldehyde3-phosphate | cytosol | 4.2.1.20 | - | -
Threonine Aldolase | L-Serine + Tetrahydrofolate <=> H2O + Glycine + 5-10-Methylenetetrahydrofolate | cytosol | 2.1.2.1 | - | -
Creatine amidinohydrolase | Creatine + H2O => Urea + Sarcosine | cytosol | 3.5.3.3 | bph:Bphy_6284 | -
ATP:L-homoserine O-phosphotransferase | L-Homoserine + ATP => O-Phospho-L-homoserine + ADP + H+ | cytosol | 2.7.1.39 | gvh:HMPREF9231_1240 or gvh:HMPREF9231_1047 | -
O-Phospho-L-homoserine phospho-lyase (adding water) | H2O + O-Phospho-L-homoserine => L-Threonine + Phosphate | cytosol | 4.2.3.1, 4.2.99.2 | gvg:HMPREF0421_20865 | -
R09800 | Ectoine + H2O <=> (2S)-2-acetamido-4-aminobutanoate | cytosol | 3.5.4.44 | rsq:Rsph17025_3177 | -
Homoserine Dehydrogenase | NAD + L-Homoserine <=> NADH + H+ + L-Aspartate4-semialdehyde | cytosol | 1.1.1.3 | gvg:HMPREF0421_20315 | -
Aspartate-Semialdehyde Dehydrogenase | 4-Phospho-L-aspartate + NADPH + H+ <=> L-Aspartate4-semialdehyde + NADP + Phosphate | cytosol | 1.2.1.11 | gvg:HMPREF0421_20040 or kci:CKCE_0405 | -
Homoserine Dehydrogenase | NADP + L-Homoserine <=> NADPH + H+ + L-Aspartate4-semialdehyde | cytosol | 1.1.1.3 | gvg:HMPREF0421_20315 | -
Aspartate Kinase | ATP + L-Aspartate <=> ADP + 4-Phospho-L-aspartate | cytosol | 2.7.2.4 | blo:BL0493 or gvg:HMPREF0421_20042 | -